One subsystem of Path2Models BMID000000141975, a genome-scale metabolic model of Pseudogulbenkiania sp. (strain NH8B): 3 reactions and 1 gene.
The model assigns no subsystems; reactions are grouped by the KEGG pathway of their KEGG reaction, so a group may be only a fragment of its pathway. Arrows are two-way because the pipeline did not curate directions.

reaction | equation | compartment | EC | gene rule | PMID
Geranylgeranyl-diphosphate:geranylgeranyl-diphosphate geranylgeranyltransferase | 2 Geranylgeranyl diphosphate ⇌ diphosphate(3-) + (1R,2R,3R)-prephytoene diphosphate | intracellular | 2.5.1.32, 2.5.1.99 | NH8B_3078 | -
prephytoene diphosphate:geranylgeranyl-diphosphate geranylgeranyltransferase | diphosphate(3-) + 15-cis-phytoene ⇌ (1R,2R,3R)-prephytoene diphosphate | intracellular | 2.5.1.32 | NH8B_3078 | -
prephytoene diphosphate:geranylgeranyl-diphosphate geranylgeranyltransferase | diphosphate(3-) + all-trans-phytoene ⇌ (1R,2R,3R)-prephytoene diphosphate | intracellular | 2.5.1.32, 2.5.1.99 | NH8B_3078 | -

Subsystem: Carotenoid biosynthesis